Peptidoglycan biosynthesis in Paenibacillus crassostreae

Class: Cell wall biogenesis. Proteins placed by automatic annotation (unreviewed entries).

Member: D-alanine--D-alanine ligase (EC 6.3.2.4). Genes: ddl (PNBC_13695, A0A167CTB7)
  2 D-alanine + ATP = D-alanyl-D-alanine + ADP + phosphate + H(+) [RHEA:11224]
Member: UDP-N-acetylmuramate dehydrogenase (EC 1.3.1.98). Genes: murB (PNBC_15040, A0A167C408), murB (PNBC_03790, A0A167FGG5)
  UDP-N-acetyl-alpha-D-muramate + NADP(+) = UDP-N-acetyl-3-O-(1-carboxyvinyl)-alpha-D-glucosamine + NADPH + H(+) [RHEA:12248]
Member: glutamate racemase (EC 5.1.1.3). Genes: murI (PNBC_06415, A0A167G5K3)
  L-glutamate = D-glutamate [RHEA:12813]
Member: UDP-N-acetylmuramoyl-L-alanine--D-glutamate ligase (EC 6.3.2.9). Genes: murD (PNBC_15025, A0A167C3Y4)
  UDP-N-acetyl-alpha-D-muramoyl-L-alanine + D-glutamate + ATP = UDP-N-acetyl-alpha-D-muramoyl-L-alanyl-D-glutamate + ADP + phosphate + H(+) [RHEA:16429]
Member: UDP-N-acetylglucosamine 1-carboxyvinyltransferase (EC 2.5.1.7). Genes: murA (PNBC_15045, A0A162RL82), murA (PNBC_16905, A0A167B370), murA (PNBC_13375, A0A167D4R8)
  phosphoenolpyruvate + UDP-N-acetyl-alpha-D-glucosamine = UDP-N-acetyl-3-O-(1-carboxyvinyl)-alpha-D-glucosamine + phosphate [RHEA:18681]
Member: UDP-N-acetylmuramate--L-alanine ligase (EC 6.3.2.8). Genes: murC (PNBC_08790, A0A167EE98)
  UDP-N-acetyl-alpha-D-muramate + L-alanine + ATP = UDP-N-acetyl-alpha-D-muramoyl-L-alanine + ADP + phosphate + H(+) [RHEA:23372]
Member: UDP-N-acetylmuramoyl-L-alanyl-D-glutamate--2,6-diaminopimelate ligase (EC 6.3.2.13). Genes: murE (PNBC_15010, A0A167C3V2)
  UDP-N-acetyl-alpha-D-muramoyl-L-alanyl-D-glutamate + meso-2,6-diaminopimelate + ATP = UDP-N-acetyl-alpha-D-muramoyl-L-alanyl-gamma-D-glutamyl-meso-2,6-diaminopimelate + ADP + phosphate + H(+) [RHEA:23676]
Member: UDP-N-acetylmuramoyl-tripeptide--D-alanyl-D-alanine ligase (EC 6.3.2.10). Genes: murF (PNBC_15015, A0A167C3V7)
  D-alanyl-D-alanine + UDP-N-acetyl-alpha-D-muramoyl-L-alanyl-gamma-D-glutamyl-meso-2,6-diaminopimelate + ATP = UDP-N-acetyl-alpha-D-muramoyl-L-alanyl-gamma-D-glutamyl-meso-2,6-diaminopimeloyl-D-alanyl-D-alanine + ADP + phosphate + H(+) [RHEA:28374]
Member: phospho-N-acetylmuramoyl-pentapeptide-transferase (EC 2.7.8.13). Genes: mraY (PNBC_15020, A0A167C3X3)
  UDP-N-acetyl-alpha-D-muramoyl-L-alanyl-gamma-D-glutamyl-meso-2,6-diaminopimeloyl-D-alanyl-D-alanine + di-trans,octa-cis-undecaprenyl phosphate = di-trans,octa-cis-undecaprenyl diphospho-N-acetyl-alpha-D-muramoyl-L-alanyl-D-glutamyl-meso-2,6-diaminopimeloyl-D-alanyl-D-alanine + UMP [RHEA:28386]
Member: undecaprenyldiphospho-muramoylpentapeptide beta-N-acetylglucosaminyltransferase (EC 2.4.1.227). Genes: murG (PNBC_15035, A0A162KRH9), murG (PNBC_16355, A0A167BUT3)
  di-trans,octa-cis-undecaprenyl diphospho-N-acetyl-alpha-D-muramoyl-L-alanyl-D-glutamyl-meso-2,6-diaminopimeloyl-D-alanyl-D-alanine + UDP-N-acetyl-alpha-D-glucosamine = di-trans,octa-cis-undecaprenyl diphospho-[N-acetyl-alpha-D-glucosaminyl-(1->4)]-N-acetyl-alpha-D-muramoyl-L-alanyl-D-glutamyl-meso-2,6-diaminopimeloyl-D-alanyl-D-alanine + UDP + H(+) [RHEA:31227]
Other members. Genes: PNBC_16030 (A0A167BSU9), PNBC_13215 (A0A167D411), PNBC_10100 (A0A167DXI0), PNBC_03870 (A0A167FGZ9), PNBC_06165 (A0A167FWM3)
